L-histidine biosynthesis in Salimicrobium jeotgali

Class: Amino-acid biosynthesis. Proteins placed by automatic annotation (unreviewed entries).

Sub-pathway: L-histidine from 5-phospho-alpha-D-ribose 1-diphosphate
Step 1 of 9: ATP phosphoribosyltransferase (EC 2.4.2.17). Genes: hisG (MJ3_00630, K2HBL4)
  1-(5-phospho-beta-D-ribosyl)-ATP + diphosphate = 5-phospho-alpha-D-ribose 1-diphosphate + ATP [RHEA:18473]
Step 3 of 9: phosphoribosyl-AMP cyclohydrolase (EC 3.5.4.19); phosphoribosyl-ATP diphosphatase (EC 3.6.1.31). Genes: hisI (MJ3_00660, K2FQ63)
  1-(5-phospho-beta-D-ribosyl)-5'-AMP + H2O = 1-(5-phospho-beta-D-ribosyl)-5-[(5-phospho-beta-D-ribosylamino)methylideneamino]imidazole-4-carboxamide [RHEA:20049]
  1-(5-phospho-beta-D-ribosyl)-ATP + H2O = 1-(5-phospho-beta-D-ribosyl)-5'-AMP + diphosphate + H(+) [RHEA:22828]
Step 4 of 9: 1-(5-phosphoribosyl)-5-[(5-phosphoribosylamino)methylideneamino]imidazole-4-carboxamide isomerase (EC 5.3.1.16). Genes: hisA (MJ3_00650, K2GRE2)
  1-(5-phospho-beta-D-ribosyl)-5-[(5-phospho-beta-D-ribosylamino)methylideneamino]imidazole-4-carboxamide = 5-[(5-phospho-1-deoxy-D-ribulos-1-ylimino)methylamino]-1-(5-phospho-beta-D-ribosyl)imidazole-4-carboxamide [RHEA:15469]
Step 5 of 9: imidazole glycerol-phosphate synthase (EC 4.3.2.10). Genes: hisF (MJ3_00655, K2HBM0)
  5-[(5-phospho-1-deoxy-D-ribulos-1-ylimino)methylamino]-1-(5-phospho-beta-D-ribosyl)imidazole-4-carboxamide + L-glutamine = D-erythro-1-(imidazol-4-yl)glycerol 3-phosphate + 5-amino-1-(5-phospho-beta-D-ribosyl)imidazole-4-carboxamide + L-glutamate + H(+) [RHEA:24793]
Step 5 of 9: imidazole glycerol-phosphate synthase (EC 4.3.2.10); glutaminase (EC 3.5.1.2). Genes: hisH (MJ3_00645, K2GD71)
  5-[(5-phospho-1-deoxy-D-ribulos-1-ylimino)methylamino]-1-(5-phospho-beta-D-ribosyl)imidazole-4-carboxamide + L-glutamine = D-erythro-1-(imidazol-4-yl)glycerol 3-phosphate + 5-amino-1-(5-phospho-beta-D-ribosyl)imidazole-4-carboxamide + L-glutamate + H(+) [RHEA:24793]
  L-glutamine + H2O = L-glutamate + NH4(+) [RHEA:15889]
Step 6 of 9: imidazoleglycerol-phosphate dehydratase (EC 4.2.1.19). Genes: hisB (MJ3_00640, K2GFN0)
  D-erythro-1-(imidazol-4-yl)glycerol 3-phosphate = 3-(imidazol-4-yl)-2-oxopropyl phosphate + H2O [RHEA:11040]
Step 7 of 9: histidinol-phosphate transaminase (EC 2.6.1.9). Genes: hisC (MJ3_01567, K2HAK5)
  L-histidinol phosphate + 2-oxoglutarate = 3-(imidazol-4-yl)-2-oxopropyl phosphate + L-glutamate [RHEA:23744]
Step 8 of 9: histidinol-phosphatase (EC 3.1.3.15). Genes: MJ3_10965 (K2FIN0), MJ3_08305 (K2G8R8)
  L-histidinol phosphate + H2O = L-histidinol + phosphate [RHEA:14465]
Step 9 of 9: histidinol dehydrogenase (EC 1.1.1.23). Genes: hisD (MJ3_00635, K2FQ56)
  L-histidinol + 2 NAD(+) + H2O = L-histidine + 2 NADH + 3 H(+) [RHEA:20641]

Not placed at a step:
Other members. Genes: hisZ (MJ3_00625, K2GRD8)
